Clusters of the STRING functional association network
Organism: Streptomyces speibonae
Each line gives the genes, then the name.

narK (Nitrate/nitrite transporter NarK); aniA_1 (Copper-containing nitrite reductase); norB_1 (Nitric oxide reductase subunit B); fdhD (Sulfurtransferase FdhD); GCA_000715605_03112 (Putative oxidoreductase); GCA_000715605_03627 (Hypothetical protein); GCA_000715605_04793 (Hypothetical protein); narB (Nitrate reductase); nasC (Assimilatory nitrate reductase catalytic subunit); nasB (Assimilatory nitrate reductase electron transfer subunit); nasD (Nitrite reductase [NAD(P)H]); nirD (Nitrite reductase (NADH) small subunit); GCA_000715605_05403 (Hypothetical protein); GCA_000715605_06504 (Hypothetical protein); aniA_2 (Copper-containing nitrite reductase); narG_1 (Nitrate reductase alpha subunit); narH (Respiratory nitrate reductase 1 beta chain); narX_3 (Nitrate reductase-like protein NarX); GCA_000715605_07288 (Putative formate dehydrogenase); narK2 (Putative nitrate/nitrite transporter NarK2); narG_2 (Nitrate reductase alpha subunit); narY (Respiratory nitrate reductase 2 beta chain); narX_4 (Nitrate reductase-like protein NarX); selA (L-seryl-tRNA(Sec) selenium transferase); GCA_000715605_08235 (Hypothetical protein); fdnH (Formate dehydrogenase, nitrate-inducible, iron-sulfur subunit); GCA_000715605_09583 (Hypothetical protein); fdhA_2 (Formate dehydrogenase subunit alpha); fdoG (Formate dehydrogenase-O major subunit); selD (Selenide, water dikinase); GCA_000715605_09940 (Hypothetical protein) -> Mixed, incl. Nitrate metabolic process, and Molydopterin dinucleotide binding domain
narK (Nitrate/nitrite transporter NarK); aniA_1 (Copper-containing nitrite reductase); norB_1 (Nitric oxide reductase subunit B); GCA_000715605_03627 (Hypothetical protein); nasC (Assimilatory nitrate reductase catalytic subunit); nasB (Assimilatory nitrate reductase electron transfer subunit); nasD (Nitrite reductase [NAD(P)H]); nirD (Nitrite reductase (NADH) small subunit); aniA_2 (Copper-containing nitrite reductase); narG_1 (Nitrate reductase alpha subunit); narH (Respiratory nitrate reductase 1 beta chain); narX_3 (Nitrate reductase-like protein NarX); narK2 (Putative nitrate/nitrite transporter NarK2); narG_2 (Nitrate reductase alpha subunit); narY (Respiratory nitrate reductase 2 beta chain); narX_4 (Nitrate reductase-like protein NarX); GCA_000715605_08235 (Hypothetical protein); GCA_000715605_09940 (Hypothetical protein) -> Nitrate metabolic process, and Nitrogen metabolism
narK (Nitrate/nitrite transporter NarK); nasC (Assimilatory nitrate reductase catalytic subunit); nasB (Assimilatory nitrate reductase electron transfer subunit); nasD (Nitrite reductase [NAD(P)H]); nirD (Nitrite reductase (NADH) small subunit); narG_1 (Nitrate reductase alpha subunit); narH (Respiratory nitrate reductase 1 beta chain); narX_3 (Nitrate reductase-like protein NarX); narK2 (Putative nitrate/nitrite transporter NarK2); narG_2 (Nitrate reductase alpha subunit); narY (Respiratory nitrate reductase 2 beta chain); narX_4 (Nitrate reductase-like protein NarX) -> Nitrate metabolic process, and Nitrate import
narK (Nitrate/nitrite transporter NarK); nasC (Assimilatory nitrate reductase catalytic subunit); nasB (Assimilatory nitrate reductase electron transfer subunit); nasD (Nitrite reductase [NAD(P)H]); nirD (Nitrite reductase (NADH) small subunit) -> Nitrite reductase [NAD(P)H] activity, and Nitrate import
aniA_1 (Copper-containing nitrite reductase); norB_1 (Nitric oxide reductase subunit B); aniA_2 (Copper-containing nitrite reductase); GCA_000715605_08235 (Hypothetical protein); GCA_000715605_09940 (Hypothetical protein) -> Mixed, incl. Multicopper oxidase, and Beta-propeller repeat
fdhD (Sulfurtransferase FdhD); GCA_000715605_03112 (Putative oxidoreductase); GCA_000715605_05403 (Hypothetical protein); GCA_000715605_06504 (Hypothetical protein); GCA_000715605_07288 (Putative formate dehydrogenase); selA (L-seryl-tRNA(Sec) selenium transferase); fdnH (Formate dehydrogenase, nitrate-inducible, iron-sulfur subunit); GCA_000715605_09583 (Hypothetical protein); fdhA_2 (Formate dehydrogenase subunit alpha); fdoG (Formate dehydrogenase-O major subunit); selD (Selenide, water dikinase) -> Mixed, incl. Molydopterin dinucleotide binding domain, and Selenium
fdhD (Sulfurtransferase FdhD); GCA_000715605_03112 (Putative oxidoreductase); GCA_000715605_05403 (Hypothetical protein); GCA_000715605_06504 (Hypothetical protein); GCA_000715605_07288 (Putative formate dehydrogenase); fdnH (Formate dehydrogenase, nitrate-inducible, iron-sulfur subunit) -> Mixed, incl. Formate dehydrogenase (NAD+) activity, and BFD-like [2Fe-2S] binding domain
selA (L-seryl-tRNA(Sec) selenium transferase); GCA_000715605_09583 (Hypothetical protein); fdhA_2 (Formate dehydrogenase subunit alpha); fdoG (Formate dehydrogenase-O major subunit); selD (Selenide, water dikinase) -> Selenium, and Molybdopterin oxidoreductase Fe4S4 domain
mog (Molybdopterin adenylyltransferase); moaC2 (Cyclic pyranopterin monophosphate synthase 2); moaE2 (Molybdopterin molybdenumtransferase 2); cysO_1 (Sulfur carrier protein CysO); GCA_000715605_01474 (Hypothetical protein); moeA (Molybdopterin molybdenumtransferase); GCA_000715605_01615 (Hypothetical protein); moaA2 (GTP 3',8-cyclase 2); cysM (O-phosphoserine sulfhydrylase); cysO_2 (Sulfur carrier protein CysO); moaE1 (Molybdopterin synthase catalytic subunit 1); GCA_000715605_07783 (Hypothetical protein) -> Prosthetic group metabolic process, and ThiS family
mog (Molybdopterin adenylyltransferase); moaC2 (Cyclic pyranopterin monophosphate synthase 2); moaE2 (Molybdopterin molybdenumtransferase 2); GCA_000715605_01474 (Hypothetical protein); moaA2 (GTP 3',8-cyclase 2); moaE1 (Molybdopterin synthase catalytic subunit 1); GCA_000715605_07783 (Hypothetical protein) -> Prosthetic group metabolic process
sseB (Putative thiosulfate sulfurtransferase SseB); GCA_000715605_03565 (Hypothetical protein); yedY_1 (Sulfoxide reductase catalytic subunit YedY); GCA_000715605_05661 (Hypothetical protein); cysNC (Bifunctional enzyme CysN/CysC); cysD (Sulfate adenylyltransferase subunit 2); cysC (Putative adenylyl-sulfate kinase); cysH (Putative phosphoadenosine phosphosulfate reductase); GCA_000715605_05666 (Hypothetical protein); sir (Sulfite reductase [ferredoxin]); GCA_000715605_05668 (Hypothetical protein); GCA_000715605_05669 (Hypothetical protein); yedY_2 (Sulfoxide reductase catalytic subunit YedY) -> Mixed, incl. Sulfate assimilation, and Oxidoreductase molybdopterin binding domain
cysNC (Bifunctional enzyme CysN/CysC); cysD (Sulfate adenylyltransferase subunit 2); cysC (Putative adenylyl-sulfate kinase); cysH (Putative phosphoadenosine phosphosulfate reductase); sir (Sulfite reductase [ferredoxin]) -> Sulfate assimilation
bdbD (Disulfide bond formation protein D); GCA_000715605_04541 (Hypothetical protein); GCA_000715605_04542 (Hypothetical protein); GCA_000715605_04545 (Hypothetical protein); GCA_000715605_04546 (Hypothetical protein); GCA_000715605_04549 (Hypothetical protein) -> Mixed, incl. Thioredoxin, and Mycothiol maleylpyruvate isomerase N-terminal domain
thiD (Hydroxymethylpyrimidine/phosphomethylpyrimidine kinase); thiL (Thiamine-monophosphate kinase); dxs_1 (1-deoxy-D-xylulose-5-phosphate synthase); GCA_000715605_04137 (Hypothetical protein); rsgA_1 (Small ribosomal subunit biogenesis GTPase RsgA); GCA_000715605_05903 (Hypothetical protein); hcnC_1 (Hydrogen cyanide synthase subunit HcnC); thiS (Sulfur carrier protein ThiS); thiG (Thiazole synthase); moeZ_2 (Putative adenylyltransferase/sulfurtransferase MoeZ); rsgA_2 (Small ribosomal subunit biogenesis GTPase RsgA) -> Thiamine-containing compound biosynthetic process, and Cysteine biosynthetic process from serine
dxs_1 (1-deoxy-D-xylulose-5-phosphate synthase); GCA_000715605_04137 (Hypothetical protein); hcnC_1 (Hydrogen cyanide synthase subunit HcnC); thiS (Sulfur carrier protein ThiS); thiG (Thiazole synthase); moeZ_2 (Putative adenylyltransferase/sulfurtransferase MoeZ) -> Thiamine-containing compound biosynthetic process
thiD (Hydroxymethylpyrimidine/phosphomethylpyrimidine kinase); thiL (Thiamine-monophosphate kinase); rsgA_1 (Small ribosomal subunit biogenesis GTPase RsgA); GCA_000715605_05903 (Hypothetical protein); rsgA_2 (Small ribosomal subunit biogenesis GTPase RsgA) -> Thiamine metabolism
csd_1 (Putative cysteine desulfurase); GCA_000715605_00264 (Hypothetical protein); ygfZ (tRNA-modifying protein YgfZ); iscS_1 (IscS-like cysteine desulfurase); iscS_2 (IscS-like cysteine desulfurase); GCA_000715605_03256 (Hypothetical protein); sufB (FeS cluster assembly protein SufB); sufD (FeS cluster assembly protein SufD); sufC (Vegetative protein 296); csd_2 (Putative cysteine desulfurase); sufU (Zinc-dependent sulfurtransferase SufU); GCA_000715605_03264 (Hypothetical protein); emrE (Multidrug transporter EmrE); rcdA_1 (HTH-type transcriptional regulator RcdA); GCA_000715605_03311 (Hypothetical protein); iclR_2 (Transcriptional repressor IclR); GCA_000715605_03320 (Hypothetical protein); GCA_000715605_03321 (Hypothetical protein); cefD_2 (Isopenicillin N epimerase); erpA (Iron-sulfur cluster insertion protein ErpA); iscS_3 (Cysteine desulfurase IscS); sufS (Cysteine desulfurase); GCA_000715605_06270 (Hypothetical protein); GCA_000715605_07453 (Hypothetical protein); GCA_000715605_08095 (Hypothetical protein); ywnA_1 (Putative HTH-type transcriptional regulator YwnA); ywnA_2 (Putative HTH-type transcriptional regulator YwnA); thiI (Putative tRNA sulfurtransferase) -> Mixed, incl. Iron-sulfur cluster assembly, and Aminotransferase class-V
csd_1 (Putative cysteine desulfurase); iscS_1 (IscS-like cysteine desulfurase); iscS_2 (IscS-like cysteine desulfurase); GCA_000715605_03256 (Hypothetical protein); sufB (FeS cluster assembly protein SufB); sufD (FeS cluster assembly protein SufD); sufC (Vegetative protein 296); csd_2 (Putative cysteine desulfurase); sufU (Zinc-dependent sulfurtransferase SufU); GCA_000715605_03264 (Hypothetical protein); emrE (Multidrug transporter EmrE); rcdA_1 (HTH-type transcriptional regulator RcdA); iscS_3 (Cysteine desulfurase IscS); sufS (Cysteine desulfurase); ywnA_1 (Putative HTH-type transcriptional regulator YwnA); ywnA_2 (Putative HTH-type transcriptional regulator YwnA); thiI (Putative tRNA sulfurtransferase) -> Mixed, incl. Iron-sulfur cluster assembly, and Winged helix-turn-helix transcription repressor, HrcA DNA-binding
csd_1 (Putative cysteine desulfurase); sufB (FeS cluster assembly protein SufB); sufD (FeS cluster assembly protein SufD); sufC (Vegetative protein 296); csd_2 (Putative cysteine desulfurase); sufU (Zinc-dependent sulfurtransferase SufU); GCA_000715605_03264 (Hypothetical protein); emrE (Multidrug transporter EmrE); rcdA_1 (HTH-type transcriptional regulator RcdA); sufS (Cysteine desulfurase) -> Iron-sulfur cluster assembly, and Cysteine desulfurase activity
sufB (FeS cluster assembly protein SufB); sufD (FeS cluster assembly protein SufD); sufC (Vegetative protein 296); csd_2 (Putative cysteine desulfurase); sufU (Zinc-dependent sulfurtransferase SufU) -> Iron-sulfur cluster assembly, and Cysteine desulfurase activity
iscS_1 (IscS-like cysteine desulfurase); iscS_2 (IscS-like cysteine desulfurase); iscS_3 (Cysteine desulfurase IscS); ywnA_2 (Putative HTH-type transcriptional regulator YwnA); thiI (Putative tRNA sulfurtransferase) -> [2Fe-2S] cluster assembly, and tRNA thio-modification
GCA_000715605_03311 (Hypothetical protein); iclR_2 (Transcriptional repressor IclR); GCA_000715605_03320 (Hypothetical protein); GCA_000715605_03321 (Hypothetical protein); cefD_2 (Isopenicillin N epimerase) -> Mixed, incl. DSBA-like thioredoxin domain, and Racemase and epimerase activity, acting on amino acids and derivatives
GCA_000715605_02317 (Hypothetical protein); GCA_000715605_02318 (Hypothetical protein); hcaR_4 (Hca operon transcriptional activator HcaR); ptpA (Putative low molecular weight protein-tyrosine-phosphatase); GCA_000715605_02322 (Hypothetical protein); GCA_000715605_02323 (Hypothetical protein); GCA_000715605_02324 (Hypothetical protein); GCA_000715605_02746 (Hypothetical protein); GCA_000715605_02747 (Hypothetical protein); arsC2 (Arsenate-mycothiol transferase ArsC2); arsR1 (Arsenic resistance transcriptional regulator ArsR1); acr3 (Arsenical-resistance protein Acr3); gloC_1 (Hydroxyacylglutathione hydrolase GloC); gloC_2 (Hydroxyacylglutathione hydrolase GloC); GCA_000715605_03446 (Hypothetical protein); gloC_3 (Hydroxyacylglutathione hydrolase GloC); marA (Multiple antibiotic resistance protein MarA); GCA_000715605_04228 (Hypothetical protein); aiiA_3 (N-acyl homoserine lactonase AiiA); truA (tRNA pseudouridine synthase A); era (GTPase Era); GCA_000715605_05262 (Hypothetical protein); GCA_000715605_05263 (Hypothetical protein); GCA_000715605_05264 (Hypothetical protein); corC_1 (Magnesium and cobalt efflux protein CorC); ybeY (Endoribonuclease YbeY); GCA_000715605_05267 (PhoH-like protein); rnz_2 (Ribonuclease Z); GCA_000715605_05275 (Putative HIT-like protein); rsmE (Ribosomal RNA small subunit methyltransferase E); GCA_000715605_05287 (Putative monooxygenase); GCA_000715605_05290 (Hypothetical protein); GCA_000715605_05291 (Hypothetical protein); rsmH (Ribosomal RNA small subunit methyltransferase H); ldhA (D-lactate dehydrogenase); GCA_000715605_07068 (3,5-dihydroxyphenylacetyl-CoA synthase); GCA_000715605_07163 (1,3,6,8-tetrahydroxynaphthalene synthase); GCA_000715605_07241 (Putative metallo-hydrolase); ygaP_1 (Inner membrane protein YgaP); GCA_000715605_07243 (Hypothetical protein); csoR_1 (Copper-sensing transcriptional repressor CsoR); gloC_4 (Hydroxyacylglutathione hydrolase GloC); GCA_000715605_08672 (Hypothetical protein); ygaP_2 (Inner membrane protein YgaP); csoR_2 (Copper-sensing transcriptional repressor CsoR); GCA_000715605_09148 (Hypothetical protein); lrpC_2 (HTH-type transcriptional regulator LrpC); GCA_000715605_09414 (Hypothetical protein); GCA_000715605_09415 (Hypothetical protein); fabG_14 (3-oxoacyl-[acyl-carrier-protein] reductase FabG) -> Mixed, incl. Metallo-beta-lactamase superfamily, and Rhodanese Homology Domain
GCA_000715605_02746 (Hypothetical protein); GCA_000715605_02747 (Hypothetical protein); arsC2 (Arsenate-mycothiol transferase ArsC2); arsR1 (Arsenic resistance transcriptional regulator ArsR1); acr3 (Arsenical-resistance protein Acr3); gloC_1 (Hydroxyacylglutathione hydrolase GloC); gloC_2 (Hydroxyacylglutathione hydrolase GloC); GCA_000715605_03446 (Hypothetical protein); gloC_3 (Hydroxyacylglutathione hydrolase GloC); truA (tRNA pseudouridine synthase A); era (GTPase Era); GCA_000715605_05262 (Hypothetical protein); GCA_000715605_05263 (Hypothetical protein); GCA_000715605_05264 (Hypothetical protein); corC_1 (Magnesium and cobalt efflux protein CorC); ybeY (Endoribonuclease YbeY); GCA_000715605_05267 (PhoH-like protein); rnz_2 (Ribonuclease Z); GCA_000715605_05275 (Putative HIT-like protein); rsmE (Ribosomal RNA small subunit methyltransferase E); GCA_000715605_05287 (Putative monooxygenase); GCA_000715605_05290 (Hypothetical protein); GCA_000715605_05291 (Hypothetical protein); rsmH (Ribosomal RNA small subunit methyltransferase H); ldhA (D-lactate dehydrogenase); GCA_000715605_07068 (3,5-dihydroxyphenylacetyl-CoA synthase); GCA_000715605_07163 (1,3,6,8-tetrahydroxynaphthalene synthase); GCA_000715605_07241 (Putative metallo-hydrolase); ygaP_1 (Inner membrane protein YgaP); GCA_000715605_07243 (Hypothetical protein); csoR_1 (Copper-sensing transcriptional repressor CsoR); gloC_4 (Hydroxyacylglutathione hydrolase GloC); ygaP_2 (Inner membrane protein YgaP); csoR_2 (Copper-sensing transcriptional repressor CsoR); GCA_000715605_09148 (Hypothetical protein); lrpC_2 (HTH-type transcriptional regulator LrpC); GCA_000715605_09414 (Hypothetical protein); GCA_000715605_09415 (Hypothetical protein); fabG_14 (3-oxoacyl-[acyl-carrier-protein] reductase FabG) -> Mixed, incl. Metallo-beta-lactamase superfamily, and Rhodanese Homology Domain
GCA_000715605_02746 (Hypothetical protein); GCA_000715605_02747 (Hypothetical protein); arsC2 (Arsenate-mycothiol transferase ArsC2); arsR1 (Arsenic resistance transcriptional regulator ArsR1); acr3 (Arsenical-resistance protein Acr3); gloC_1 (Hydroxyacylglutathione hydrolase GloC); gloC_2 (Hydroxyacylglutathione hydrolase GloC); GCA_000715605_03446 (Hypothetical protein); gloC_3 (Hydroxyacylglutathione hydrolase GloC); truA (tRNA pseudouridine synthase A); rsmH (Ribosomal RNA small subunit methyltransferase H); ldhA (D-lactate dehydrogenase); GCA_000715605_07068 (3,5-dihydroxyphenylacetyl-CoA synthase); GCA_000715605_07163 (1,3,6,8-tetrahydroxynaphthalene synthase); GCA_000715605_07241 (Putative metallo-hydrolase); ygaP_1 (Inner membrane protein YgaP); GCA_000715605_07243 (Hypothetical protein); csoR_1 (Copper-sensing transcriptional repressor CsoR); gloC_4 (Hydroxyacylglutathione hydrolase GloC); ygaP_2 (Inner membrane protein YgaP); csoR_2 (Copper-sensing transcriptional repressor CsoR); GCA_000715605_09148 (Hypothetical protein); lrpC_2 (HTH-type transcriptional regulator LrpC); GCA_000715605_09414 (Hypothetical protein); GCA_000715605_09415 (Hypothetical protein); fabG_14 (3-oxoacyl-[acyl-carrier-protein] reductase FabG) -> Mixed, incl. Rhodanese Homology Domain, and Metallo-beta-lactamase superfamily
gloC_1 (Hydroxyacylglutathione hydrolase GloC); gloC_2 (Hydroxyacylglutathione hydrolase GloC); GCA_000715605_03446 (Hypothetical protein); gloC_3 (Hydroxyacylglutathione hydrolase GloC); truA (tRNA pseudouridine synthase A); rsmH (Ribosomal RNA small subunit methyltransferase H); ldhA (D-lactate dehydrogenase); GCA_000715605_07068 (3,5-dihydroxyphenylacetyl-CoA synthase); GCA_000715605_07163 (1,3,6,8-tetrahydroxynaphthalene synthase); GCA_000715605_07241 (Putative metallo-hydrolase); ygaP_1 (Inner membrane protein YgaP); GCA_000715605_07243 (Hypothetical protein); csoR_1 (Copper-sensing transcriptional repressor CsoR); gloC_4 (Hydroxyacylglutathione hydrolase GloC); ygaP_2 (Inner membrane protein YgaP); csoR_2 (Copper-sensing transcriptional repressor CsoR); GCA_000715605_09148 (Hypothetical protein) -> Mixed, incl. Rhodanese Homology Domain, and Metal-sensitive transcriptional repressor
gloC_1 (Hydroxyacylglutathione hydrolase GloC); gloC_3 (Hydroxyacylglutathione hydrolase GloC); truA (tRNA pseudouridine synthase A); rsmH (Ribosomal RNA small subunit methyltransferase H); ldhA (D-lactate dehydrogenase); GCA_000715605_07068 (3,5-dihydroxyphenylacetyl-CoA synthase); GCA_000715605_07163 (1,3,6,8-tetrahydroxynaphthalene synthase); GCA_000715605_07241 (Putative metallo-hydrolase); gloC_4 (Hydroxyacylglutathione hydrolase GloC); GCA_000715605_09148 (Hypothetical protein) -> Mixed, incl. Sulfur dioxygenase activity, and 3-Oxoacyl-[acyl-carrier-protein (ACP)] synthase III C terminal
truA (tRNA pseudouridine synthase A); rsmH (Ribosomal RNA small subunit methyltransferase H); GCA_000715605_07068 (3,5-dihydroxyphenylacetyl-CoA synthase); gloC_4 (Hydroxyacylglutathione hydrolase GloC); GCA_000715605_09148 (Hypothetical protein) -> Sulfur dioxygenase activity, and tRNA pseudouridine synthesis
ygaP_1 (Inner membrane protein YgaP); GCA_000715605_07243 (Hypothetical protein); csoR_1 (Copper-sensing transcriptional repressor CsoR); ygaP_2 (Inner membrane protein YgaP); csoR_2 (Copper-sensing transcriptional repressor CsoR) -> Protein of unknown function (DUF2892), and Metal-sensitive transcriptional repressor
GCA_000715605_02746 (Hypothetical protein); GCA_000715605_02747 (Hypothetical protein); arsC2 (Arsenate-mycothiol transferase ArsC2); arsR1 (Arsenic resistance transcriptional regulator ArsR1); acr3 (Arsenical-resistance protein Acr3) -> Mixed, incl. Sodium Bile acid symporter family, and Alkylthioltransferase activity
era (GTPase Era); GCA_000715605_05262 (Hypothetical protein); GCA_000715605_05263 (Hypothetical protein); GCA_000715605_05264 (Hypothetical protein); corC_1 (Magnesium and cobalt efflux protein CorC); ybeY (Endoribonuclease YbeY); GCA_000715605_05267 (PhoH-like protein); rnz_2 (Ribonuclease Z); GCA_000715605_05275 (Putative HIT-like protein); rsmE (Ribosomal RNA small subunit methyltransferase E); GCA_000715605_05287 (Putative monooxygenase); GCA_000715605_05291 (Hypothetical protein) -> Mixed, incl. Ribosome biogenesis, and YjbR
era (GTPase Era); GCA_000715605_05263 (Hypothetical protein); GCA_000715605_05264 (Hypothetical protein); corC_1 (Magnesium and cobalt efflux protein CorC); ybeY (Endoribonuclease YbeY); GCA_000715605_05267 (PhoH-like protein) -> Mixed, incl. Ribosome biogenesis, and YjbR
rnz_2 (Ribonuclease Z); GCA_000715605_05275 (Putative HIT-like protein); rsmE (Ribosomal RNA small subunit methyltransferase E); GCA_000715605_05287 (Putative monooxygenase); GCA_000715605_05291 (Hypothetical protein) -> Mixed, incl. tRNA 3-end processing, and rRNA processing
GCA_000715605_02317 (Hypothetical protein); GCA_000715605_02318 (Hypothetical protein); hcaR_4 (Hca operon transcriptional activator HcaR); ptpA (Putative low molecular weight protein-tyrosine-phosphatase); GCA_000715605_02322 (Hypothetical protein); GCA_000715605_02323 (Hypothetical protein); GCA_000715605_02324 (Hypothetical protein) -> Mixed, incl. EutQ-like cupin domain, and Amino sugar biosynthetic process
GCA_000715605_02847 (Hypothetical protein); GCA_000715605_02848 (Hypothetical protein); GCA_000715605_02849 (Hypothetical protein); petC_1 (Cytochrome b6-f complex iron-sulfur subunit); GCA_000715605_02851 (Hypothetical protein) -> Mixed, incl. Rieske [2Fe-2S] domain, and Pyridoxamine 5-phosphate oxidase
cysS (Cysteine--tRNA ligase); gluP_1 (Rhomboid protease GluP); yqiK (Inner membrane protein YqiK); GCA_000715605_02142 (Hypothetical protein); GCA_000715605_02143 (Hypothetical protein); GCA_000715605_02731 (Hypothetical protein); lrpC_1 (HTH-type transcriptional regulator LrpC); GCA_000715605_02736 (Hypothetical protein); GCA_000715605_04317 (Hypothetical protein); GCA_000715605_04318 (Hypothetical protein); hflK_1 (Modulator of FtsH protease HflK); GCA_000715605_04393 (Hypothetical protein); GCA_000715605_04640 (Hypothetical protein); GCA_000715605_04641 (Hypothetical protein); GCA_000715605_04642 (Hypothetical protein); GCA_000715605_04643 (Hypothetical protein); GCA_000715605_04652 (Hypothetical protein); ftsH (ATP-dependent zinc metalloprotease FtsH); GCA_000715605_06615 (Hypothetical protein); GCA_000715605_06616 (Hypothetical protein); yccF (Inner membrane protein YccF); htpX_4 (Protease HtpX); GCA_000715605_07313 (Hypothetical protein); GCA_000715605_08802 (Hypothetical protein); hflK_2 (Modulator of FtsH protease HflK); GCA_000715605_09601 (Hypothetical protein) -> Mixed, incl. Rhomboid family, and Prohibitin homologues
cysS (Cysteine--tRNA ligase); gluP_1 (Rhomboid protease GluP); yqiK (Inner membrane protein YqiK); GCA_000715605_02142 (Hypothetical protein); GCA_000715605_02731 (Hypothetical protein); lrpC_1 (HTH-type transcriptional regulator LrpC); GCA_000715605_02736 (Hypothetical protein); GCA_000715605_04317 (Hypothetical protein); GCA_000715605_04318 (Hypothetical protein); hflK_1 (Modulator of FtsH protease HflK); GCA_000715605_04393 (Hypothetical protein); GCA_000715605_04640 (Hypothetical protein); GCA_000715605_04641 (Hypothetical protein); GCA_000715605_04642 (Hypothetical protein); GCA_000715605_04643 (Hypothetical protein); GCA_000715605_04652 (Hypothetical protein); ftsH (ATP-dependent zinc metalloprotease FtsH); GCA_000715605_07313 (Hypothetical protein); GCA_000715605_08802 (Hypothetical protein); hflK_2 (Modulator of FtsH protease HflK); GCA_000715605_09601 (Hypothetical protein) -> Mixed, incl. Rhomboid family, and Prohibitin homologues
gluP_1 (Rhomboid protease GluP); yqiK (Inner membrane protein YqiK); GCA_000715605_02142 (Hypothetical protein); GCA_000715605_04317 (Hypothetical protein); GCA_000715605_04318 (Hypothetical protein); hflK_1 (Modulator of FtsH protease HflK); GCA_000715605_04393 (Hypothetical protein); ftsH (ATP-dependent zinc metalloprotease FtsH); GCA_000715605_07313 (Hypothetical protein); hflK_2 (Modulator of FtsH protease HflK); GCA_000715605_09601 (Hypothetical protein) -> Mixed, incl. Prohibitin homologues, and NfeD-like C-terminal, partner-binding
gluP_1 (Rhomboid protease GluP); GCA_000715605_02142 (Hypothetical protein); ftsH (ATP-dependent zinc metalloprotease FtsH); GCA_000715605_07313 (Hypothetical protein); hflK_2 (Modulator of FtsH protease HflK) -> Rhomboid family, and Prohibitin homologues
